# Prostaglandin G/H synthase 1 (Ptgs1, UniProt Q63684)

Organism: Rattus norvegicus
EC: 1.14.99.1
Copies in the complex: 2

## Function
Converts arachidonate to prostaglandin H2 (PGH2), a committed step in prostanoid synthesis. Involved in the constitutive production of prostanoids in particular in the stomach and platelets. In gastric epithelial cells, it is a key step in the generation of prostaglandins, such as prostaglandin E2 (PGE2), which plays an important role in cytoprotection. In platelets, it is involved in the generation of thromboxane A2 (TXA2), which promotes platelet activation and aggregation, vasoconstriction and proliferation of vascular smooth muscle cells.

## Reactions catalysed
Prostaglandin G2 => Prostaglandin H2 + Water
Arachidonic acid + 2 Oxygen => Prostaglandin G2

## Regulation
Celecoxib inhibits (-) Prostaglandin G/H synthase 1
Ketoprofen inhibits (-) Prostaglandin G/H synthase 1
Ketorolac inhibits (-) Prostaglandin G/H synthase 1